Organism: Jezberella montanilacus. Proteins placed by automatic annotation (unreviewed entries).

Sub-pathway: 3-deoxy-D-manno-octulosonate from D-ribulose 5-phosphate
Step 2 of 3: 3-deoxy-8-phosphooctulonate synthase (EC 2.5.1.55). Genes: kdsA (BCM14_1952, A0A2T0XEZ0)
  D-arabinose 5-phosphate + phosphoenolpyruvate + H2O = 3-deoxy-alpha-D-manno-2-octulosonate-8-phosphate + phosphate [RHEA:14053]

Pathway: 3-deoxy-D-manno-octulosonate biosynthesis (carbohydrate biosynthesis) in Jezberella montanilacus.
